Organism: Paramixta manurensis. Proteins placed by automatic annotation (unreviewed entries).

Member: mannonate dehydratase (EC 4.2.1.8). Genes: uxuA (PMPD1_0240, A0A6M8UI81)
  D-mannonate = 2-dehydro-3-deoxy-D-gluconate + H2O [RHEA:20097]
Member: glucuronate isomerase (EC 5.3.1.12). Genes: uxaC (PMPD1_3844, A0A6M8UDV8)
  aldehydo-D-galacturonate = keto-D-tagaturonate [RHEA:27702]
  D-glucuronate = D-fructuronate [RHEA:13049]

Pathway: pentose and glucuronate interconversion (carbohydrate metabolism) in Paramixta manurensis.
